Pathway: Mitophagy - animal - Lycorma delicatula (spotted lanternfly)
KEGG pathway lda04137
Organism: Lycorma delicatula (spotted lanternfly) (Eukaryotes > Animals > Insects > other Insecta)
The steps and any description are KEGG's general ones. This genome's genes are matched to them by orthology.
Only part of this genome's gene assignments is listed here.
Class: Cellular Processes > Transport and catabolism

[Interactions and regulation (reference wiring, genes placed by orthology)]
142322370 [AMFR] activates the complex of RpL40/RpS27A + Marf/zda/Tom70 by ubiquitination.
Smurf activates the complex of RpL40/RpS27A + Marf/zda/Tom70 by ubiquitination.
The complex of Pink1 + 142326168 [TOM40] + Tom70 + 142319575 [TOM20] activates 142334342 [ARIH1] and Atg6.
The complex of Pink1 + 142326168 [TOM40] + Tom70 + 142319575 [TOM20] activates park by phosphorylation.
142334342 [ARIH1] activates the complex of RpL40/RpS27A + Marf/zda/Tom70 by ubiquitination.
park activates the complex of RpL40/RpS27A + Marf/zda/Tom70 by ubiquitination.
park inhibits Marf.
HUWE1 activates the complex of RpL40/RpS27A + Marf/zda/Tom70 by ubiquitination.
142324181 [MUL1] activates the complex of RpL40/RpS27A + Marf/zda/Tom70 by ubiquitination.
142325109 [USP8] activates park.
142317433 [USP30] inhibits Marf/zda/Tom70.
Src64B inhibits 142327061 [FUNDC1] by phosphorylation.
142327061 [FUNDC1] binds Atg8a.
Pgam5 inhibits 142327061 [FUNDC1] by dephosphorylation.
BNIP3 binds Atg8a.
PEK activates eIF2alpha by phosphorylation.
eIF2alpha activates crc.
crc induces expression of park.
Ras85D group (Ras85D, Ras64B, 142322071 [KRAS], 142334108 [MRAS]) indirectly activates sima.
sima induces expression of BNIP3.
zda binds Atg8a.
142324181 [MUL1] binds Atg8a.
Phb2 binds Atg8a.
142323990 [RABGEF1] activates Rab5.
The complex of Mon1 + Ccz1 activates Rab7.
park indirectly activates Mitf.
142318761 [FIS1] activates Tbc1d15-17.
Tbc1d15-17 activates Rab7.

[Genes]
RpL40 (142326777): ubiquitin-large subunit ribosomal protein L40e [K02927]
RpS27A (142327365): ubiquitin-small subunit ribosomal protein S27Ae [K02977]
eIF2alpha (142328837): translation initiation factor 2 subunit 1 [K03237]
crc (142326025): cyclic AMP-dependent transcription factor ATF-4 [K04374]
142321427: transcription factor AP-1 [K04448]
park (142319242): parkin [K04556; EC 2.3.2.31]
Smurf (142329863): E3 ubiquitin ligase SMURF1/2 [K04678; EC 2.3.2.26]
IKKepsilon (142321540): TANK-binding kinase 1 [K05410; EC 2.7.11.10]
Pink1 (142318941): PTEN induced putative kinase 1 [K05688; EC 2.7.11.1]
Src64B (142326760): tyrosine-protein kinase Src [K05704; EC 2.7.10.2]
Marf (142334252): mitofusin 2 [K06030; EC 3.6.5.-]
142322071: GTPase KRas [K07827]
Ras85D (142327496): GTPase KRas [K07827]
Ras64B (142327988): Ras-related protein R-Ras2 [K07830]
142334108: Ras-related protein M-Ras [K07831]
Rab5 (142319381): Ras-related protein Rab-5B [K07888]
Rab7 (142329309): Ras-related protein Rab-7A [K07897; EC 3.6.5.2]
sima (142324926): hypoxia-inducible factor 1 alpha [K08268]
Atg6 (142324877): beclin [K08334]
Atg8a (142331345): GABA(A) receptor-associated protein [K08341]
PEK (142324753): eukaryotic translation initiation factor 2-alpha kinase 3 [K08860; EC 2.7.11.1]
foxo (142321346): forkhead box protein O3 [K09408]
Mitf (142323366): microphthalmia-associated transcription factor [K09455]
zda (142322229): FK506-binding protein 8 [K09574; EC 5.2.1.8]
HUWE1 (142323414): E3 ubiquitin-protein ligase HUWE1 [K10592; EC 2.3.2.26]
142322370: E3 ubiquitin-protein ligase AMFR [K10636; EC 2.3.2.36]
142326168: mitochondrial import receptor subunit TOM40 [K11518]
142325109: ubiquitin carboxyl-terminal hydrolase 8 [K11839; EC 3.4.19.12]
142317433: ubiquitin carboxyl-terminal hydrolase 30 homolog [K11851; EC 3.4.19.12]
142334342: ariadne-1 [K11968; EC 2.3.2.31]
TER94 (142321992): (RefSeq) transitional endoplasmic reticulum ATPase TER94 [K13525]
BNIP3 (142324978): BCL2/adenovirus E1B 19 kDa protein-interacting protein 3 [K15464]
Pgam5 (142330517): serine/threonine-protein phosphatase PGAM5 [K15637; EC 3.1.3.16]
142324181: E3 ubiquitin-protein ligase MUL1 [K15688; EC 2.3.2.27]
Phb2 (142326785): prohibitin 2 [K17081]
Tom70 (142326351): mitochondrial import receptor subunit TOM70 [K17768]
142319575: mitochondrial import receptor subunit TOM20 [K17770]
Atg9 (142319082): autophagy-related protein 9 [K17907]
142318761: mitochondrial fission 1 protein-like [K17969]
142327061: FUN14 domain-containing protein 1 [K17986]
142323990: Rab5 GDP/GTP exchange factor [K20131]
Tbc1d15-17 (142326224): TBC1 domain family member 15 [K20168]
Mon1 (142321506): vacuolar fusion protein MON1 [K20195]
Ccz1 (142324068): vacuolar fusion protein CCZ1, animal type [K27045]
